Organism: Phenylobacterium haematophilum. Proteins placed by automatic annotation (unreviewed entries).

Other members. Genes: GGQ61_000636 (A0A839ZVX8)

Pathway: L-methionine biosynthesis via salvage pathway (amino-acid biosynthesis) in Phenylobacterium haematophilum.
